Organism: Sulfurimonas paralvinellae. Proteins placed by automatic annotation (unreviewed entries).

Sub-pathway: UDP-N-acetyl-alpha-D-glucosamine from N-acetyl-alpha-D-glucosamine 1-phosphate
Step 1 of 1: UDP-N-acetylglucosamine diphosphorylase (EC 2.7.7.23); glucosamine-1-phosphate N-acetyltransferase (EC 2.3.1.157). Genes: glmU (FM071_04465, A0A7M1B764)
  N-acetyl-alpha-D-glucosamine 1-phosphate + UTP + H(+) = UDP-N-acetyl-alpha-D-glucosamine + diphosphate [RHEA:13509]
  alpha-D-glucosamine 1-phosphate + acetyl-CoA = N-acetyl-alpha-D-glucosamine 1-phosphate + CoA + H(+) [RHEA:13725]

Pathway: UDP-N-acetyl-alpha-D-glucosamine biosynthesis (nucleotide-sugar biosynthesis) in Sulfurimonas paralvinellae.
